Glycogen biosynthesis in Lipotes vexillifer

Class: Glycan biosynthesis. Proteins placed by automatic annotation (unreviewed entries).

Member: glycogen(starch) synthase (EC 2.4.1.11). Genes: GYS2 (A0A340WR38), GYS1 (A0A340XPZ3)
  [(1->4)-alpha-D-glucosyl](n) + UDP-alpha-D-glucose = [(1->4)-alpha-D-glucosyl](n+1) + UDP + H(+) [RHEA:18549]
Member: UTP--glucose-1-phosphate uridylyltransferase (EC 2.7.7.9). Genes: UGP2 (A0A340XS74)
  alpha-D-glucose 1-phosphate + UTP + H(+) = UDP-alpha-D-glucose + diphosphate [RHEA:19889]
